# 18 > 4 > 1 > 18

Organism: Solanum tuberosum
Source: MapMan bin assignment (Mercator4 v7, UniTato)

18 > 4 > 1 > 18 > 1 (3):
Soltu.DM.03G036390, Soltu.DM.07G011680, Soltu.DM.09G018760

18 > 4 > 1 > 18 > 2 (2):
Soltu.DM.01G038310, Soltu.DM.07G020980

18 > 4 > 1 > 18 > 3 (1):
Soltu.DM.01G025010

Identifier: 18.4.1.18
Parent bin: Protein modification > phosphorylation > TKL protein kinase activities
Child terms with annotated genes: 18 > 4 > 1 > 18 > 1 (3); 18 > 4 > 1 > 18 > 2 (2); 18 > 4 > 1 > 18 > 3 (1)
